Coenzyme A biosynthesis in Brochothrix campestris FSL F6-1037

Class: Cofactor biosynthesis. Proteins placed by automatic annotation (unreviewed entries).

Sub-pathway: CoA from (R)-pantothenate
Step 1 of 5: pantothenate kinase (EC 2.7.1.33). Genes: BCAMP_06660 (W7CSL0)
  (R)-pantothenate + ATP = (R)-4'-phosphopantothenate + ADP + H(+) [RHEA:16373]
Step 3 of 5: phosphopantothenoylcysteine decarboxylase (EC 4.1.1.36); phosphopantothenate--cysteine ligase (CTP) (EC 6.3.2.5). Genes: coaBC (BCAMP_01935, W7CY22)
  N-[(R)-4-phosphopantothenoyl]-L-cysteine + H(+) = (R)-4'-phosphopantetheine + CO2 [RHEA:16793]
  (R)-4'-phosphopantothenate + L-cysteine + CTP = N-[(R)-4-phosphopantothenoyl]-L-cysteine + CMP + diphosphate + H(+) [RHEA:19397]
Step 4 of 5: pantetheine-phosphate adenylyltransferase (EC 2.7.7.3). Genes: coaD (BCAMP_02660, W7CQ14)
  (R)-4'-phosphopantetheine + ATP + H(+) = 3'-dephospho-CoA + diphosphate [RHEA:19801]
Step 5 of 5: dephospho-CoA kinase (EC 2.7.1.24). Genes: coaE (BCAMP_05254, W7D4Z8)
  3'-dephospho-CoA + ATP = ADP + CoA + H(+) [RHEA:18245]
